Organism: Glycine max
Source: MapMan bin assignment (PLAZA 5.0)

Genes assigned to this bin (3):
- Glyma.07G116900
- LOC100798225 (endoplasmic oxidoreductin-1-like)
- LOC100783071 (endoplasmic reticulum oxidoreductin-1)

MapMan bin: Protein modification > cysteine disulfide formation > endoplasmic reticulum > thiol-disulfide oxidoreductase (ERO)
Identifier: 18.12.1.1
Parent bin: Protein modification > cysteine disulfide formation > endoplasmic reticulum
